Organism: Spiroplasma culicicola AES-1. Proteins placed by automatic annotation (unreviewed entries).

Member: thymidylate synthase (EC 2.1.1.45). Genes: thyA (SCULI_v1c07590, W6A881)
  dUMP + (6R)-5,10-methylene-5,6,7,8-tetrahydrofolate = 7,8-dihydrofolate + dTMP [RHEA:12104]

Pathway: dTTP biosynthesis (pyrimidine metabolism) in Spiroplasma culicicola AES-1.
